EMBL GEMs Spirosoma endophyticum DSM 26130: Transport, Inner Membrane
Organism: Spirosoma endophyticum DSM 26130
133 reactions and 42 genes.
The model file names no subsystems; reactions are grouped by the subsystem or pathway that their identifiers have in BiGG, VMH, KEGG or MetaCyc, so a group may be only a fragment of its pathway.

- 2-dodecanoyl-sn-glycerol 3-phosphate [periplasm] => 2-dodecanoyl-sn-glycerol 3-phosphate [cytosol]. 2-Acyl-sn-glycero-3-phosphatidate (n-C12:0) transporter via facilitated diffusion (periplasm), no gene assigned.
- 2-tetradecanoyl-sn-glycerol 3-phosphate [periplasm] => 2-tetradecanoyl-sn-glycerol 3-phosphate [cytosol]. 2-Acyl-sn-glycero-3-phosphatidate (n-C14:0) transporter via facilitated diffusion (periplasm), no gene assigned.
- 2-tetradec-7-enoyl-sn-glycerol 3-phosphate [periplasm] => 2-tetradec-7-enoyl-sn-glycerol 3-phosphate [cytosol]. 2-Acyl-sn-glycero-3-phosphatidate (n-C14:1) transporter via facilitated diffusion (periplasm), no gene assigned.
- 2-hexadecanoyl-sn-glycerol 3-phosphate [periplasm] => 2-hexadecanoyl-sn-glycerol 3-phosphate [cytosol]. 2-Acyl-sn-glycero-3-phosphatidate (n-C16:0) transporter via facilitated diffusion (periplasm), no gene assigned.
- 2-hexadec-9-enoyl-sn-glycerol 3-phosphate [periplasm] => 2-hexadec-9-enoyl-sn-glycerol 3-phosphate [cytosol]. 2-Acyl-sn-glycero-3-phosphatidate (n-C16:1) transporter via facilitated diffusion (periplasm), no gene assigned.
- 2-octadec-11-enoyl-sn-glycerol 3-phosphate [periplasm] => 2-octadec-11-enoyl-sn-glycerol 3-phosphate [cytosol]. 2-Acyl-sn-glycero-3-phosphatidate (n-C18:1) transporter via facilitated diffusion (periplasm), no gene assigned.
- 2-Acyl-sn-glycero-3-phosphoethanolamine (n-C12:0) [periplasm] => 2-Acyl-sn-glycero-3-phosphoethanolamine (n-C12:0) [cytosol]. 2-Acyl-sn-glycero-3-phosphoethanolamine (n-C12:0) transporter via facilitated diffusion (periplasm), no gene assigned.
- 2-Acyl-sn-glycero-3-phosphoethanolamine (n-C14:0) [periplasm] => 2-Acyl-sn-glycero-3-phosphoethanolamine (n-C14:0) [cytosol]. 2-Acyl-sn-glycero-3-phosphoethanolamine (n-C14:0) transporter via facilitated diffusion (periplasm), no gene assigned.
- 2-Acyl-sn-glycero-3-phosphoethanolamine (n-C14:1) [periplasm] => 2-Acyl-sn-glycero-3-phosphoethanolamine (n-C14:1) [cytosol]. 2-Acyl-sn-glycero-3-phosphoethanolamine (n-C14:1) transporter via facilitated diffusion (periplasm), no gene assigned.
- 2-Acyl-sn-glycero-3-phosphoethanolamine (n-C16:0) [periplasm] => 2-Acyl-sn-glycero-3-phosphoethanolamine (n-C16:0) [cytosol]. 2-Acyl-sn-glycero-3-phosphoethanolamine (n-C16:0) transporter via facilitated diffusion (periplasm), no gene assigned.
- 2-Acyl-sn-glycero-3-phosphoethanolamine (n-C16:1) [periplasm] => 2-Acyl-sn-glycero-3-phosphoethanolamine (n-C16:1) [cytosol]. 2-Acyl-sn-glycero-3-phosphoethanolamine (n-C16:1) transporter via facilitated diffusion (periplasm), no gene assigned.
- 2-Acyl-sn-glycero-3-phosphoethanolamine (n-C18:1) [periplasm] => 2-Acyl-sn-glycero-3-phosphoethanolamine (n-C18:1) [cytosol]. 2-Acyl-sn-glycero-3-phosphoethanolamine (n-C18:1) transporter via facilitated diffusion (periplasm), no gene assigned.
- 2-Acyl-sn-glycero-3-phosphoglycerol (n-C12:0) [periplasm] => 2-Acyl-sn-glycero-3-phosphoglycerol (n-C12:0) [cytosol]. 2-Acyl-sn-glycero-3-phosphoglycerol (n-C12:0) transporter via facilitated diffusion (periplasm), no gene assigned.
- 2-Acyl-sn-glycero-3-phosphoglycerol (n-C14:0) [periplasm] => 2-Acyl-sn-glycero-3-phosphoglycerol (n-C14:0) [cytosol]. 2-Acyl-sn-glycero-3-phosphoglycerol (n-C14:0) transporter via facilitated diffusion (periplasm), no gene assigned.
- 2-Acyl-sn-glycero-3-phosphoglycerol (n-C14:1) [periplasm] => 2-Acyl-sn-glycero-3-phosphoglycerol (n-C14:1) [cytosol]. 2-Acyl-sn-glycero-3-phosphoglycerol (n-C14:1) transporter via facilitated diffusion (periplasm), no gene assigned.
- 2-Acyl-sn-glycero-3-phosphoglycerol (n-C16:0) [periplasm] => 2-Acyl-sn-glycero-3-phosphoglycerol (n-C16:0) [cytosol]. 2-Acyl-sn-glycero-3-phosphoglycerol (n-C16:0) transporter via facilitated diffusion (periplasm), no gene assigned.
- 2-Acyl-sn-glycero-3-phosphoglycerol (n-C16:1) [periplasm] => 2-Acyl-sn-glycero-3-phosphoglycerol (n-C16:1) [cytosol]. 2-Acyl-sn-glycero-3-phosphoglycerol (n-C16:1) transporter via facilitated diffusion (periplasm), no gene assigned.
- 2-Acyl-sn-glycero-3-phosphoglycerol (n-C18:0) [periplasm] => 2-Acyl-sn-glycero-3-phosphoglycerol (n-C18:0) [cytosol]. 2-Acyl-sn-glycero-3-phosphoglycerol (n-C18:0) transporter via facilitated diffusion (periplasm), no gene assigned.
- 2-Acyl-sn-glycero-3-phosphoglycerol (n-C18:1) [periplasm] => 2-Acyl-sn-glycero-3-phosphoglycerol (n-C18:1) [cytosol]. 2-Acyl-sn-glycero-3-phosphoglycerol (n-C18:1) transporter via facilitated diffusion (periplasm), no gene assigned.
- H+ [periplasm] + 2-Dehydro-D-gluconate [periplasm] => H+ [cytosol] + 2-Dehydro-D-gluconate [cytosol]. 2DHGLCNkt tpp, encoded by WP_093822468.1.
- H+ [periplasm] + 3-Oxoadipate [periplasm] <=> H+ [cytosol] + 3-Oxoadipate [cytosol]. 3OXOADPt LPAREN pp RPAREN, encoded by WP_093824735.1.
- H+ [periplasm] + 4-Hydroxyphenylacetate [periplasm] => H+ [cytosol] + 4-Hydroxyphenylacetate [cytosol]. 4 hydroxyphenylacetate transport in via proton symport periplasm, encoded by WP_093826824.1.
- 5-Dehydro-D-gluconate [periplasm] + H+ [periplasm] <=> 5-Dehydro-D-gluconate [cytosol] + H+ [cytosol]. 5-Dehydro-D-gluconate transport via proton symport, reversible (periplasm), encoded by WP_093824474.1.
- Acetate [periplasm] + H+ [periplasm] <=> Acetate [cytosol] + H+ [cytosol]. Acetate reversible transport via proton symport (periplasm), encoded by WP_093822746.1.
- Adenine [periplasm] + H+ [periplasm] <=> Adenine [cytosol] + H+ [cytosol]. Adenine transport via proton symport (reversible) (periplasm), encoded by WP_093822516.1 or WP_093830909.1.
- 2-Oxoglutarate [periplasm] + H+ [periplasm] <=> 2-Oxoglutarate [cytosol] + H+ [cytosol]. 2-oxoglutarate reversible transport via symport (periplasm), encoded by WP_093824735.1.
- ATP [cytosol] + H2O [cytosol] + D-Alanyl-D-alanine [periplasm] => ADP [cytosol] + D-Alanyl-D-alanine [cytosol] + H+ [cytosol] + Phosphate [cytosol]. D-alanyl-D-alanine (DalaDala) transport via ABC system (periplasm), no gene assigned.
- L-Arabinose [cytosol] + H+ [periplasm] => H+ [cytosol] + L-Arabinose [periplasm]. L-arabinose transport via proton antiport (periplasm), encoded by WP_093830529.1.
- Arsenite [cytosol] + Sodium [periplasm] => Sodium [cytosol] + Arsenite [periplasm]. Arsenite transporter via sodium antiport (periplasm), encoded by WP_093831453.1.
- L-Aspartate [periplasm] + 2 H+ [periplasm] => L-Aspartate [cytosol] + 2 H+ [cytosol]. Aspartate transport via proton symport (2 H) (periplasm), encoded by WP_093822746.1.
- L-Aspartate [periplasm] + H+ [periplasm] => L-Aspartate [cytosol] + H+ [cytosol]. L-aspartate transport in via proton symport (periplasm), encoded by WP_093822746.1.
- H+ [periplasm] + Butanol [periplasm] <=> H+ [cytosol] + Butanol [cytosol]. Butanol transport via proton symport (periplasm), no gene assigned.
- ATP [cytosol] + H2O [cytosol] + Butanesulfonate [periplasm] => ADP [cytosol] + Butanesulfonate [cytosol] + H+ [cytosol] + Phosphate [cytosol]. Butanesulfonate transport via ABC system (periplasm), no gene assigned.
- Butyrate (n-C4:0) [periplasm] + H+ [periplasm] <=> Butyrate (n-C4:0) [cytosol] + H+ [cytosol]. Butyrate transport via proton symport, reversible (periplasm), no gene assigned.
- H+ [periplasm] + Benzoate [periplasm] => H+ [cytosol] + Benzoate [cytosol]. Benzoate transport in via proton symport (periplasm), encoded by WP_093822746.1.
- Phosphoenolpyruvate [cytosol] + Cellobiose [extracellular space] => Pyruvate [cytosol] + 6pgg c [cytosol]. Cellobiose transport via PEPPyr PTS, no gene assigned.
- CO2 [periplasm] <=> CO2 [cytosol]. CO2 transporter via diffusion (periplasm), spontaneous (no gene).
- L-Carnitine [periplasm] + H+ [periplasm] <=> L-Carnitine [cytosol] + H+ [cytosol]. L-carnitine outward transport (H+ antiport), encoded by WP_093824735.1.
- ATP [cytosol] + H2O [cytosol] + Crotonobetaine [periplasm] => ADP [cytosol] + Crotonobetaine [cytosol] + H+ [cytosol] + Phosphate [cytosol]. Crotonobetaine transport via ABC system (periplasm), no gene assigned.
- Crotonobetaine [periplasm] + H+ [periplasm] <=> Crotonobetaine [cytosol] + H+ [cytosol]. Cronobetaine outward transport (H+ antiport), encoded by WP_093824735.1.
- ATP [cytosol] + H2O [cytosol] + Cu2+ [periplasm] => ADP [cytosol] + Cu2+ [cytosol] + H+ [cytosol] + Phosphate [cytosol]. Copper transport via ABC system (periplasm) (EC 3.6.3.4), no gene assigned.
- D-Alanine [periplasm] + H+ [periplasm] => D-Alanine [cytosol] + H+ [cytosol]. D-alanine transport in via proton symport (periplasm), no gene assigned.
- H+ [periplasm] + D Arabinose [cytosol] => H+ [cytosol] + D Arabinose [periplasm]. D-arabinose transport via proton antiport (periplasm), encoded by WP_093822913.1 or WP_093830529.1.
- ATP [cytosol] + H2O [cytosol] + Ethanesulfonate [periplasm] => ADP [cytosol] + Ethanesulfonate [cytosol] + H+ [cytosol] + Phosphate [cytosol]. Ethanesulfonate transport via ABC system (periplasm), no gene assigned.
- Ethanol [periplasm] <=> Ethanol [cytosol]. Ethanol reversible transport via diffusion (periplasm), spontaneous (no gene).
- ATP [cytosol] + Coenzyme A [cytosol] + H+ [periplasm] + Isobutyrate [periplasm] => AMP [cytosol] + H+ [cytosol] + Diphosphate [cytosol] + Isobutyryl-CoA [cytosol]. Fatty-acid--CoA ligase (isobutanoate transport via vectoral Co-A coupling), no gene assigned.
- GTP [cytosol] + H2O [cytosol] + Fe3+ [periplasm] => Fe3+ [cytosol] + GDP [cytosol] + H+ [cytosol] + Phosphate [cytosol]. Iron (III) transport via ABC system (GTP) (periplasm), encoded by WP_093830005.1.
- L-Fucose [periplasm] + H+ [periplasm] <=> L-Fucose [cytosol] + H+ [cytosol]. L-fucose transport via proton symport (periplasm), encoded by WP_093826802.1.
- Fumarate [periplasm] + 2 H+ [periplasm] => Fumarate [cytosol] + 2 H+ [cytosol]. Fumarate transport via proton symport (2 H) (periplasm), encoded by WP_093822746.1.
- ATP [cytosol] + H2O [cytosol] + Sn-Glycero-3-phosphoethanolamine [periplasm] => ADP [cytosol] + Sn-Glycero-3-phosphoethanolamine [cytosol] + H+ [cytosol] + Phosphate [cytosol]. Sn-glycerol-3-phosphoethanolamine transport via ABC system (periplasm), no gene assigned.
- L-Galactonate [periplasm] + H+ [periplasm] => L-Galactonate [cytosol] + H+ [cytosol]. L-galactonate transport via proton symport (periplasm), encoded by WP_093823238.1.
- D-Galactonate [periplasm] + H+ [periplasm] => D-Galactonate [cytosol] + H+ [cytosol]. D-galactonate transport via proton symport (periplasm), encoded by WP_093822694.1.
- D-Galacturonate [periplasm] + H+ [periplasm] <=> D-Galacturonate [cytosol] + H+ [cytosol]. D-galacturonate transport via proton symport, reversible (periplasm), encoded by WP_093823126.1 or WP_093824261.1.
- D-Gluconate [periplasm] + H+ [periplasm] <=> D-Gluconate [cytosol] + H+ [cytosol]. D-gluconate transport via proton symport, reversible (periplasm), encoded by WP_093824474.1 or WP_093829680.1.
- D-Glucose [periplasm] + H+ [periplasm] => D-Glucose [cytosol] + H+ [cytosol]. D-glucose transport in via proton symport (periplasm), encoded by WP_093828327.1.
- D-Glucuronate [periplasm] + H+ [periplasm] <=> D-Glucuronate [cytosol] + H+ [cytosol]. D-glucuronate transport via proton symport, reversible (periplasm), encoded by WP_093823126.1 or WP_093824261.1.
- L-Glutamate [periplasm] + H+ [periplasm] <=> L-Glutamate [cytosol] + H+ [cytosol]. L-glutamate transport via proton symport, reversible (periplasm), encoded by WP_093822746.1.
- Phosphate [cytosol] + Glycerol 3-phosphate [periplasm] => Glycerol 3-phosphate [cytosol] + Phosphate [periplasm]. Glycerol-3-phosphate : phosphate antiporter (periplasm), no gene assigned.
- Glycerol [cytosol] <=> Glycerol [periplasm]. Glycerol transport via channel (periplasm), spontaneous (no gene).
- ATP [cytosol] + Reduced glutathione [cytosol] + H2O [cytosol] => ADP [cytosol] + H+ [cytosol] + Phosphate [cytosol] + Reduced glutathione [periplasm]. Glutathione export via ABC system (cytoplasm to periplasm), encoded by WP_093829732.1.
- Guanine [periplasm] + H+ [periplasm] => Guanine [cytosol] + H+ [cytosol]. Guanine transport in via proton symport (periplasm), encoded by WP_093822516.1.
- Guanine [periplasm] <=> Guanine [cytosol]. Guanine transport via diffusion (periplasm), encoded by WP_093822516.1.
- H2O [periplasm] <=> H2O [cytosol]. H2O transport via diffusion (periplasm), encoded by WP_093825879.1 (can also be spontaneous).
- H2 [periplasm] <=> H2 [cytosol]. Hydrogen transport diffusion (periplasm), spontaneous (no gene).
- H+ [periplasm] + Hexanoate (n-C6:0) [periplasm] <=> H+ [cytosol] + Hexanoate (n-C6:0) [cytosol]. Hexanoate transport via proton symport, reversible (periplasm), no gene assigned.
- H+ [periplasm] + L-Idonate [periplasm] <=> H+ [cytosol] + L-Idonate [cytosol]. L-idonate transport via proton symport, reversible (periplasm) (EC 3.6.3), encoded by WP_093824474.1.
- Myo-Inositol [periplasm] + Sodium [periplasm] => Myo-Inositol [cytosol] + Sodium [cytosol]. Na+/myo-inositol symporter (periplasm), encoded by WP_093829896.1.
- ATP [cytosol] + H2O [cytosol] + Isethionic acid [periplasm] => ADP [cytosol] + H+ [cytosol] + Isethionic acid [cytosol] + Phosphate [cytosol]. Isethionate transport via ABC system (periplasm), no gene assigned.
- ATP [cytosol] + H2O [cytosol] + KDO(2)-lipid IV(A) [cytosol] => ADP [cytosol] + H+ [cytosol] + Phosphate [cytosol] + KDO(2)-lipid IV(A) [periplasm]. KDO(2)-lipid IV A transport via ABC system (periplasm), encoded by WP_093823419.1 or WP_093828895.1.
- H+ [periplasm] + L-Lyxose [periplasm] => H+ [cytosol] + L-Lyxose [cytosol]. L-Lyxose transport via proton symport (periplasm), encoded by WP_093829750.1.
- 2 H+ [periplasm] + L-Malate [periplasm] => 2 H+ [cytosol] + L-Malate [cytosol]. Malate transport via proton symport (2 H) (periplasm), encoded by WP_093822746.1.
- Methanol [periplasm] <=> Methanol [cytosol]. Methanol reversible transport via diffusion (periplasm), spontaneous (no gene).
- ATP [cytosol] + H2O [cytosol] + Methanesulfonate [periplasm] => ADP [cytosol] + H+ [cytosol] + Methanesulfonate [cytosol] + Phosphate [cytosol]. Methanesulfonate transport via ABC system (periplasm), no gene assigned.
- H+ [periplasm] + Nitrate [periplasm] => H+ [cytosol] + Nitrate [cytosol]. Nitrate transport in via proton symport (periplasm), encoded by WP_093822969.1.
- ATP [cytosol] + H2O [cytosol] + 1,2-didodecanoyl-sn-glycerol 3-phosphate [cytosol] => ADP [cytosol] + H+ [cytosol] + Phosphate [cytosol] + 1,2-didodecanoyl-sn-glycerol 3-phosphate [periplasm]. Phosphatidate transport via ABC system (n-C12:0, periplasm), encoded by WP_093823419.1 or WP_093828895.1.
- ATP [cytosol] + H2O [cytosol] + 1,2-ditetradecanoyl-sn-glycerol 3-phosphate [cytosol] => ADP [cytosol] + H+ [cytosol] + Phosphate [cytosol] + 1,2-ditetradecanoyl-sn-glycerol 3-phosphate [periplasm]. Phosphatidate transport via ABC system (n-C14:0, periplasm), encoded by WP_093823419.1 or WP_093828895.1.
- ATP [cytosol] + H2O [cytosol] + 1,2-ditetradec-7-enoyl-sn-glycerol 3-phosphate [cytosol] => ADP [cytosol] + H+ [cytosol] + Phosphate [cytosol] + 1,2-ditetradec-7-enoyl-sn-glycerol 3-phosphate [periplasm]. Phosphatidate transport via ABC system (n-C14:1, periplasm), encoded by WP_093823419.1 or WP_093828895.1.
- ATP [cytosol] + H2O [cytosol] + 1,2-dihexadecanoyl-sn-glycerol 3-phosphate [cytosol] => ADP [cytosol] + H+ [cytosol] + Phosphate [cytosol] + 1,2-dihexadecanoyl-sn-glycerol 3-phosphate [periplasm]. Phosphatidate transport via ABC system (n-C16:0, periplasm), encoded by WP_093823419.1 or WP_093828895.1.
- ATP [cytosol] + H2O [cytosol] + 1,2-dihexadec-9-enoyl-sn-glycerol 3-phosphate [cytosol] => ADP [cytosol] + H+ [cytosol] + Phosphate [cytosol] + 1,2-dihexadec-9-enoyl-sn-glycerol 3-phosphate [periplasm]. Phosphatidate transport via ABC system (n-C16:1, periplasm), encoded by WP_093823419.1 or WP_093828895.1.
- ATP [cytosol] + H2O [cytosol] + 1,2-dioctadecanoyl-sn-glycerol 3-phosphate [cytosol] => ADP [cytosol] + H+ [cytosol] + Phosphate [cytosol] + 1,2-dioctadecanoyl-sn-glycerol 3-phosphate [periplasm]. Phosphatidate transport via ABC system (n-C18:0, periplasm), encoded by WP_093823419.1 or WP_093828895.1.
- ATP [cytosol] + H2O [cytosol] + 1,2-dioctadec-11-enoyl-sn-glycerol 3-phosphate [cytosol] => ADP [cytosol] + H+ [cytosol] + Phosphate [cytosol] + 1,2-dioctadec-11-enoyl-sn-glycerol 3-phosphate [periplasm]. Phosphatidate transport via ABC system (n-C18:1, periplasm), encoded by WP_093823419.1 or WP_093828895.1.
- Sodium [periplasm] + Phenylacetic acid [periplasm] <=> Sodium [cytosol] + Phenylacetic acid [cytosol]. Phenylacetic acid transport via sodium symport MSF, no gene assigned.
- ATP [cytosol] + H2O [cytosol] + Phosphatidylethanolamine (didodecanoyl, n-C12:0) [cytosol] => ADP [cytosol] + H+ [cytosol] + Phosphate [cytosol] + Phosphatidylethanolamine (didodecanoyl, n-C12:0) [periplasm]. Phosphatidylethanolamine transport via ABC system (n-C12:0, periplasm), encoded by WP_093823419.1 or WP_093828895.1.
- ATP [cytosol] + H2O [cytosol] + Phosphatidylethanolamine (ditetradecanoyl, n-C14:0) [cytosol] => ADP [cytosol] + H+ [cytosol] + Phosphate [cytosol] + Phosphatidylethanolamine (ditetradecanoyl, n-C14:0) [periplasm]. Phosphatidylethanolamine transport via ABC system (n-C14:0, periplasm), encoded by WP_093823419.1 or WP_093828895.1.
- ATP [cytosol] + H2O [cytosol] + Phosphatidylethanolamine (ditetradec-7-enoyl, n-C14:1) [cytosol] => ADP [cytosol] + H+ [cytosol] + Phosphate [cytosol] + Phosphatidylethanolamine (ditetradec-7-enoyl, n-C14:1) [periplasm]. Phosphatidylethanolamine transport via ABC system (n-C14:1, periplasm), encoded by WP_093823419.1 or WP_093828895.1.
- ATP [cytosol] + H2O [cytosol] + Phosphatidylethanolamine (dihexadecanoyl, n-C16:0) [cytosol] => ADP [cytosol] + H+ [cytosol] + Phosphate [cytosol] + Phosphatidylethanolamine (dihexadecanoyl, n-C16:0) [periplasm]. Phosphatidylethanolamine transport via ABC system (n-C16:0, periplasm), encoded by WP_093823419.1 or WP_093828895.1.
- ATP [cytosol] + H2O [cytosol] + Phosphatidylethanolamine (dihexadec-9enoyl, n-C16:1) [cytosol] => ADP [cytosol] + H+ [cytosol] + Phosphate [cytosol] + Phosphatidylethanolamine (dihexadec-9enoyl, n-C16:1) [periplasm]. Phosphatidylethanolamine transport via ABC system (n-C16:1, periplasm), encoded by WP_093823419.1 or WP_093828895.1.
- ATP [cytosol] + H2O [cytosol] + Phosphatidylethanolamine (dioctadecanoyl, n-C18:0) [cytosol] => ADP [cytosol] + H+ [cytosol] + Phosphate [cytosol] + Phosphatidylethanolamine (dioctadecanoyl, n-C18:0) [periplasm]. Phosphatidylethanolamine transport via ABC system (n-C18:0, periplasm), encoded by WP_093823419.1 or WP_093828895.1.
- ATP [cytosol] + H2O [cytosol] + Phosphatidylethanolamine (dioctadec-11-enoyl, n-C18:1) [cytosol] => ADP [cytosol] + H+ [cytosol] + Phosphate [cytosol] + Phosphatidylethanolamine (dioctadec-11-enoyl, n-C18:1) [periplasm]. Phosphatidylethanolamine transport via ABC system (n-C18:1, periplasm), encoded by WP_093823419.1 or WP_093828895.1.
- ATP [cytosol] + H2O [cytosol] + Phosphatidylglycerol (didodecanoyl, n-C12:0) [cytosol] => ADP [cytosol] + H+ [cytosol] + Phosphate [cytosol] + Phosphatidylglycerol (didodecanoyl, n-C12:0) [periplasm]. Phosphatidylglycerol transport via ABC system (n-C12:0, periplasm), encoded by WP_093823419.1 or WP_093828895.1.
- ATP [cytosol] + H2O [cytosol] + Phosphatidylglycerol (ditetradecanoyl, n-C14:0) [cytosol] => ADP [cytosol] + H+ [cytosol] + Phosphate [cytosol] + Phosphatidylglycerol (ditetradecanoyl, n-C14:0) [periplasm]. Phosphatidylglycerol transport via ABC system (n-C14:0, periplasm), encoded by WP_093823419.1 or WP_093828895.1.
- ATP [cytosol] + H2O [cytosol] + Phosphatidylglycerol (ditetradec-7-enoyl, n-C14:1) [cytosol] => ADP [cytosol] + H+ [cytosol] + Phosphate [cytosol] + Phosphatidylglycerol (ditetradec-7-enoyl, n-C14:1) [periplasm]. Phosphatidylglycerol transport via ABC system (n-C14:1, periplasm), encoded by WP_093823419.1 or WP_093828895.1.
- ATP [cytosol] + H2O [cytosol] + Phosphatidylglycerol (dihexadecanoyl, n-C16:0) [cytosol] => ADP [cytosol] + H+ [cytosol] + Phosphate [cytosol] + Phosphatidylglycerol (dihexadecanoyl, n-C16:0) [periplasm]. Phosphatidylglycerol transport via ABC system (n-C16:0, periplasm), encoded by WP_093823419.1 or WP_093828895.1.
- ATP [cytosol] + H2O [cytosol] + Phosphatidylglycerol (dihexadec-9-enoyl, n-C16:1) [cytosol] => ADP [cytosol] + H+ [cytosol] + Phosphate [cytosol] + Phosphatidylglycerol (dihexadec-9-enoyl, n-C16:1) [periplasm]. Phosphatidylglycerol transport via ABC system (n-C16:1, periplasm), encoded by WP_093823419.1 or WP_093828895.1.
- ATP [cytosol] + H2O [cytosol] + Phosphatidylglycerol (dioctadecanoyl, n-C18:0) [cytosol] => ADP [cytosol] + H+ [cytosol] + Phosphate [cytosol] + Phosphatidylglycerol (dioctadecanoyl, n-C18:0) [periplasm]. Phosphatidylglycerol transport via ABC system (n-C18:0, periplasm), encoded by WP_093823419.1 or WP_093828895.1.
- ATP [cytosol] + H2O [cytosol] + Phosphatidylglycerol (dioctadec-11-enoyl, n-C18:1) [cytosol] => ADP [cytosol] + H+ [cytosol] + Phosphate [cytosol] + Phosphatidylglycerol (dioctadec-11-enoyl, n-C18:1) [periplasm]. Phosphatidylglycerol transport via ABC system (n-C18:1, periplasm), encoded by WP_093823419.1 or WP_093828895.1.
- ATP [cytosol] + H2O [cytosol] + Phosphatidylglycerophosphate (didodecanoyl, n-C12:0) [cytosol] => ADP [cytosol] + H+ [cytosol] + Phosphate [cytosol] + Phosphatidylglycerophosphate (didodecanoyl, n-C12:0) [periplasm]. Phosphatidylglycerophosphate transport via ABC system (n-C12:0, periplasm), encoded by WP_093823419.1 or WP_093828895.1.
- ATP [cytosol] + H2O [cytosol] + Phosphatidylglycerophosphate (ditetradecanoyl, n-C14:0) [cytosol] => ADP [cytosol] + H+ [cytosol] + Phosphate [cytosol] + Phosphatidylglycerophosphate (ditetradecanoyl, n-C14:0) [periplasm]. Phosphatidylglycerophosphate transport via ABC system (n-C14:0, periplasm), encoded by WP_093823419.1 or WP_093828895.1.
- ATP [cytosol] + H2O [cytosol] + Phosphatidylglycerophosphate (ditetradec-7-enoyl, n-C14:1) [cytosol] => ADP [cytosol] + H+ [cytosol] + Phosphate [cytosol] + Phosphatidylglycerophosphate (ditetradec-7-enoyl, n-C14:1) [periplasm]. Phosphatidylglycerophosphate transport via ABC system (n-C14:1, periplasm), encoded by WP_093823419.1 or WP_093828895.1.
- ATP [cytosol] + H2O [cytosol] + Phosphatidylglycerophosphate (dihexadecanoyl, n-C16:0) [cytosol] => ADP [cytosol] + H+ [cytosol] + Phosphate [cytosol] + Phosphatidylglycerophosphate (dihexadecanoyl, n-C16:0) [periplasm]. Phosphatidylglycerophosphate transport via ABC system (n-C16:0, periplasm), encoded by WP_093823419.1 or WP_093828895.1.
- ATP [cytosol] + H2O [cytosol] + Phosphatidylglycerophosphate (dihexadec-9-enoyl, n-C16:1) [cytosol] => ADP [cytosol] + H+ [cytosol] + Phosphate [cytosol] + Phosphatidylglycerophosphate (dihexadec-9-enoyl, n-C16:1) [periplasm]. Phosphatidylglycerophosphate transport via ABC system (n-C16:1, periplasm), encoded by WP_093823419.1 or WP_093828895.1.
- ATP [cytosol] + H2O [cytosol] + Phosphatidylglycerophosphate (dioctadecanoyl, n-C18:0) [cytosol] => ADP [cytosol] + H+ [cytosol] + Phosphate [cytosol] + Phosphatidylglycerophosphate (dioctadecanoyl, n-C18:0) [periplasm]. Phosphatidylglycerophosphate transport via ABC system (n-C18:0, periplasm), encoded by WP_093823419.1 or WP_093828895.1.
- ATP [cytosol] + H2O [cytosol] + Phosphatidylglycerophosphate (dioctadec-11-enoyl, n-C18:1) [cytosol] => ADP [cytosol] + H+ [cytosol] + Phosphate [cytosol] + Phosphatidylglycerophosphate (dioctadec-11-enoyl, n-C18:1) [periplasm]. Phosphatidylglycerophosphate transport via ABC system (n-C18:1, periplasm), encoded by WP_093823419.1 or WP_093828895.1.
- H+ [periplasm] + L-Phenylalanine [periplasm] <=> H+ [cytosol] + L-Phenylalanine [cytosol]. L-phenylalanine reversible transport via proton symport (periplasm), encoded by WP_093832944.1.
- H2O [cytosol] + Diphosphate [cytosol] => 2 Phosphate [cytosol] + H+ [periplasm]. Inorganic diphosphatase (one proton translocation) (periplasm) (EC 3.6.1.1), encoded by WP_093829291.1.
- Sodium [periplasm] + Propionate (n-C3:0) [periplasm] => Sodium [cytosol] + Propionate (n-C3:0) [cytosol]. Na+/Propionate symporter (periplasm), encoded by WP_093827233.1.
- H+ [periplasm] + L-Proline [periplasm] <=> H+ [cytosol] + L-Proline [cytosol]. L-proline reversible transport via proton symport (periplasm), encoded by WP_093824735.1.
- Sodium [periplasm] + L-Proline [periplasm] => Sodium [cytosol] + L-Proline [cytosol]. Na+/Proline-L symporter (periplasm), encoded by WP_093827233.1.
- H+ [periplasm] + L-Rhamnose [periplasm] => H+ [cytosol] + L-Rhamnose [cytosol]. L-rhamnose transport via proton symport (periplasm), encoded by WP_093829750.1.
- ATP [cytosol] + H2O [cytosol] + Salmochelin-S4 [cytosol] => ADP [cytosol] + H+ [cytosol] + Phosphate [cytosol] + Salmochelin-S4 [periplasm]. Salmochelin S4 transport via ABC system periplasm, encoded by WP_093824725.1.
- H+ [periplasm] + Shikimate [periplasm] => H+ [cytosol] + Shikimate [cytosol]. Shikimate transport in via proton symport (periplasm), encoded by WP_093824735.1.
- 2 H+ [periplasm] + Succinate [periplasm] => 2 H+ [cytosol] + Succinate [cytosol]. Succinate transport via proton symport (2 H) (periplasm), encoded by WP_093822746.1.
- ATP [cytosol] + H2O [cytosol] + Sulfoacetate [periplasm] => ADP [cytosol] + H+ [cytosol] + Phosphate [cytosol] + Sulfoacetate [cytosol]. Sulfoacetate transport via ABC system (periplasm), no gene assigned.
- ATP [cytosol] + H2O [cytosol] + Taurine [periplasm] => ADP [cytosol] + H+ [cytosol] + Phosphate [cytosol] + Taurine [cytosol]. Taurine transport via ABC system (periplasm) (EC 3.6.3.36), no gene assigned.
- H+ [periplasm] + L-Tyrosine [periplasm] <=> H+ [cytosol] + L-Tyrosine [cytosol]. L-tyrosine reversible transport via proton symport (periplasm), encoded by WP_093832944.1.
- H+ [periplasm] + 4-Hydroxybenzoate [periplasm] <=> 4-Hydroxybenzoate [cytosol] + H+ [cytosol]. UHBZ1t LPAREN pp RPAREN, encoded by WP_093826591.1.
- H+ [periplasm] + Xanthine [periplasm] => H+ [cytosol] + Xanthine [cytosol]. Xanthine transport in via proton symport (periplasm), encoded by WP_093822516.1.
- H+ [periplasm] + D-Xylose [periplasm] => H+ [cytosol] + D-Xylose [cytosol]. D-xylose transport in via proton symport (periplasm), encoded by WP_093828327.1.
- H+ [periplasm] + Arsenate [periplasm] <=> Arsenate [cytosol] + H+ [cytosol]. Arsenate reversible transport via symport (periplasm), no gene assigned.
- Arsenate [cytosol] + Sodium [periplasm] => Sodium [cytosol] + Arsenate [periplasm]. Arsenate transporter via sodium antiport (periplasm), encoded by WP_093831453.1.
- Cadmium [cytosol] + H+ [periplasm] + Potassium [periplasm] => H+ [cytosol] + Potassium [cytosol] + Cadmium [periplasm]. Cadmium (Cd+2) transport out via proton antiport (periplasm), encoded by WP_093826478.1 and WP_093830671.1 and WP_093833957.1 and WP_093833959.1.
- Potassium [cytosol] + Ammonium [periplasm] => Ammonium [cytosol] + Potassium [periplasm]. Ammonium transport out via K+ antiport (periplasm), encoded by WP_093831305.1.
- Co2+ [cytosol] + H+ [periplasm] + Potassium [periplasm] => H+ [cytosol] + Potassium [cytosol] + Co2+ [periplasm]. Cobalt transport out via proton antiporter (periplasm), encoded by WP_093826478.1 and WP_093830671.1 and WP_093833957.1 and WP_093833959.1.
- Fe2+ [cytosol] + H+ [periplasm] + Potassium [periplasm] => H+ [cytosol] + Potassium [cytosol] + Fe2+ [periplasm]. Iron(II) transport out via antiport (periplasm), encoded by WP_093826478.1 and WP_093830671.1 and WP_093833957.1 and WP_093833959.1.
- GTP [cytosol] + H2O [cytosol] + Fe2+ [periplasm] => Fe2+ [cytosol] + GDP [cytosol] + H+ [cytosol] + Phosphate [cytosol]. Iron (II) transport via ABC system (GTP) (periplasm), encoded by WP_093830005.1.
- Nickel [cytosol] + H+ [periplasm] + Potassium [periplasm] => H+ [cytosol] + Potassium [cytosol] + Nickel [periplasm]. Nickel transport out via antiport (periplasm), encoded by WP_093826478.1 and WP_093830671.1 and WP_093833957.1 and WP_093833959.1.
- Zinc [cytosol] + H+ [periplasm] + Potassium [periplasm] => H+ [cytosol] + Potassium [cytosol] + Zinc [periplasm]. Zinc transport out via antiport (periplasm), encoded by WP_093826478.1 and WP_093830671.1 and WP_093833957.1 and WP_093833959.1.
- D-Carnitine [periplasm] + H+ [periplasm] <=> D-Carnitine [cytosol] + H+ [cytosol]. D-carnitine outward transport (H+ antiport), encoded by WP_093824735.1.
- D-Carnitine [cytosol] + L-Carnitine [periplasm] => L-Carnitine [cytosol] + D-Carnitine [periplasm]. L-carnitine/D-carnitine antiporter (periplasm), no gene assigned.
- H+ [cytosol] + Indole [cytosol] => H+ [periplasm] + Indole [periplasm]. Indole transport via proton symport, irreversible (periplasm), encoded by WP_093823027.1 or WP_093829408.1 or (WP_093823027.1 and WP_093829410.1) or (WP_093823028.1 and WP_093826217.1) or (WP_093823028.1 and WP_093826217.1 and WP_093829406.1) or (WP_093826217.1 and WP_093829406.1 and WP_093829410.1).
- H+ [periplasm] + Indole [periplasm] <=> H+ [cytosol] + Indole [cytosol]. Indole transport via proton symport, reversible (periplasm), no gene assigned.
- H+ [periplasm] + Melibiose [periplasm] => H+ [cytosol] + Melibiose [cytosol]. Melibiose transport in via symport (periplasm), encoded by WP_093829724.1.
- Melibiose [cytosol] + H+ [periplasm] => H+ [cytosol] + Melibiose [periplasm]. Melibiose transport in via antiport (periplasm), encoded by WP_093830529.1.